Organism: Carpinus fangiana
Source: MapMan bin assignment (PLAZA 5.0)

Regulatory (1):
Cfa017112

Regulatory (1):
Cfa017731

MapMan bin: Protein translocation > plasmodesmata intercellular trafficking
Identifier: 23.6
Parent bin: Protein translocation
Child terms with annotated genes: Protein translocation > plasmodesmata intercellular trafficking > regulatory protein (SIEL) (1); Protein translocation > plasmodesmata intercellular trafficking > regulatory protein (MPB2C) (1)
